One subsystem of 280871.6 (emmamglass/ProbioticsAndWomensHealth), a genome-scale metabolic model of Mycolicibacterium llatzerense: 7 reactions and 12 genes.
The model file names no subsystems; reactions are grouped by the subsystem or pathway that their identifiers have in BiGG, VMH, KEGG or MetaCyc, so a group may be only a fragment of its pathway.
The model names genes by KEGG entries, such as ntp:CRH09_12525. These are probably homologs, not this organism's own genes.

reaction | equation | compartment | EC | gene rule | PMID
Hexokinase | D-Glucose + ATP <=> D-glucose-6-phosphate + ADP + H+ | cytosol | 2.7.1.1, 2.7.1.2 | ntp:CRH09_12525 or mva:Mvan_1251 or art:Arth_0580 | -
Dttp:Alpha-D-Glucose-1-Phosphate Thymidylyltransferase | Glucose-1-phosphate + TTP <=> PPi + dTDPglucose | cytosol | 2.7.7.24 | xyl:ET495_09035 or mip:AXH82_12490 or mye:AB431_22545 | -
Dtdp-Glucose 4,6-Dehydratase | dTDPglucose => H2O + dTDP-4-oxo-6-deoxy-D-glucose | cytosol | 4.2.1.46 | malk:MalAC0309_2296 | -
dTDP-4-dehydro-6-deoxy-D-glucose 3,5-epimerase | dTDP-4-oxo-6-deoxy-D-glucose <=> dTDP-4-oxo-L-rhamnose | cytosol | 5.1.3.13 | aos:AXE84_07840 | -
ATP:streptomycin 6-phosphotransferase | Streptomycin + ATP <=> Streptomycin 6-phosphate + ADP + H+ | cytosol | 2.7.1.72 | fre:Franean1_3590 | -
1D-myo-inositol-3-phosphate lyase (isomerizing) | 6-O-phosphonato-alpha-D-glucopyranose => Inositol 3-phosphate | cytosol | 5.5.1.4 | msal:DSM43276_04638 | -
Myo-Inositol-1(Or 4)-Monophosphatase | Inositol 3-phosphate + H2O => Phosphate + L-Inositol | cytosol | 3.1.3.25 | mft:XA26_30350 or mgro:FZ046_17155 | -

Genes: ntp:CRH09_12525, mva:Mvan_1251, art:Arth_0580, mft:XA26_30350, mgro:FZ046_17155, xyl:ET495_09035, mip:AXH82_12490, mye:AB431_22545, aos:AXE84_07840, fre:Franean1_3590, malk:MalAC0309_2296, msal:DSM43276_04638

Subsystem: Streptomycin biosynthesis